D-glycero-D-manno-heptose 7-phosphate biosynthesis in Sulfidibacter corallicola

Class: Carbohydrate biosynthesis. Proteins placed by automatic annotation (unreviewed entries).

Sub-pathway: D-glycero-alpha-D-manno-heptose 7-phosphate and D-glycero-beta-D-manno-heptose 7-phosphate from sedoheptulose 7-phosphate
Step 1 of 1: D-sedoheptulose-7-phosphate isomerase (EC 5.3.1.28). Genes: gmhA (J3U87_18690, A0A8A4TEH3)
  2 D-sedoheptulose 7-phosphate = D-glycero-alpha-D-manno-heptose 7-phosphate + D-glycero-beta-D-manno-heptose 7-phosphate [RHEA:27489]
